Organism: Streptomyces klenkii. Proteins placed by automatic annotation (unreviewed entries).

Sub-pathway: glycine from L-serine
Step 1 of 1: glycine hydroxymethyltransferase (EC 2.1.2.1). Genes: glyA (D7231_05820, A0A3B0BUB9), glyA (D7231_05280, A0A3B0BWW8)
  (6R)-5,10-methylene-5,6,7,8-tetrahydrofolate + glycine + H2O = (6S)-5,6,7,8-tetrahydrofolate + L-serine [RHEA:15481]

Pathway: glycine biosynthesis (amino-acid biosynthesis) in Streptomyces klenkii.
